# Bacterial chemotaxis - Campylobacter lanienae
KEGG pathway clx02030
Organism: Campylobacter lanienae (Prokaryotes > Bacteria > Campylobacterota > Campylobacter)
The steps and any description are KEGG's general ones. This genome's genes are matched to them by orthology.
Class: Cellular Processes > Cell motility

Chemotaxis is the process by which cells sense chemical gradients in their environment and then move towards more favorable conditions. In chemotaxis, events at the receptors control autophosphorylation of the CheA histidine kinase, and the phosphohistidine is the substrate for the response regulator CheY, which catalyzes the transfer of the phosphoryl group to a conserved aspartate. The resulting CheY-P can interact with the switch mechanism in the motor. This interaction causes a change in behavior, such as in direction or speed of rotation of flagella.

## Interactions and regulation (reference wiring, genes placed by orthology)
Key: -> activation, -| inhibition, => induced expression, =| repressed expression, --- binding, -+- dissociation, ..> indirect effect, -/- lost interaction, ... state change.
cheA -> cheY; cheB'; cheV (phosphorylation)
cheB' -> CLAN_0401 [mcp] group (CLAN_0401 [mcp], CLAN_0499 [mcp], CLAN_0648 [mcp], CLAN_0064 [mcp], CLAN_0200 [mcp]) (demethylation, inhibition)
CLAN_0401 [mcp] group -> the complex of cheW + cheA
cheY ..> the complex of fliN/fliY + fliM + fliG
the complex of fliN/fliY + fliM + fliG ..> the complex of motA + motB/CLAN_1009 [motB]
cheR -> CLAN_0401 [mcp] group (methylation, inhibition)
fliN/fliY -| cheY (dephosphorylation)

## Genes
CLAN_0401: MCP-domain signal transduction protein (DUF3365 domain) [K03406]
CLAN_0499: MCP-domain signal transduction protein [K03406]
CLAN_0648: MCP-domain signal transduction protein [K03406]
CLAN_0064: MCP-domain signal transduction protein [K03406]
CLAN_0200: Cache sensor-containing MCP-domain signal transduction protein [K03406]
cheA (CLAN_0226): chemotaxis sensory histidine kinase [K03407; EC 2.7.13.3]
cheW (CLAN_0227): purine-binding chemotaxis protein CheW [K03408]
cheY (CLAN_1151): chemotaxis regulatory protein [K03413]
cheB' (CLAN_0660): MCP protein-glutamate methylesterase [K03412; EC 3.1.1.61, 3.5.1.44]
cheV (CLAN_0225): chemotaxis signal transduction protein CheV [K03415]
cheR (CLAN_0659): MCP protein methyltransferase [K00575; EC 2.1.1.80]
fliG (CLAN_0344): flagellar motor switch protein [K02410]
fliM (CLAN_1249): flagellar motor switch protein [K02416]
fliN (CLAN_1335): flagellar motor switch protein [K02417]
fliY (CLAN_1248): flagellar motor switch protein [K02417]
motA (CLAN_1369): flagellar motor protein [K02556]
CLAN_1009: hypothetical protein [K02557]
motB (CLAN_1368): flagellar motor protein [K02557]
